# Alanine, aspartate and glutamate metabolism - Candidatus Azobacteroides pseudotrichonymphae
KEGG pathway aps00250
Organism: Candidatus Azobacteroides pseudotrichonymphae (Prokaryotes > Bacteria > Bacteroidota > Azobacteroides)
Projected from a reference pathway through KEGG orthologs, so not all of it need apply to this organism.
Class: Metabolism > Amino acid metabolism

Reactions
  L-Glutamate <=> Ammonia + 2-Oxoglutarate. L-Glutamate + NADP+ + H2O <=> 2-Oxoglutarate + Ammonia + NADPH + H+ (R00248, EC 1.4.1.13). Catalysed by glutamate synthase (NADPH) large chain: CFPG_312; glutamate synthase (NADPH) small chain: CFPG_313, CFPG_582.
  L-Glutamine + 2-Oxoglutarate => L-Glutamate. 2 L-Glutamate + NADP+ <=> L-Glutamine + 2-Oxoglutarate + NADPH + H+ (R00114, EC 1.4.1.13). Catalysed by glutamate synthase (NADPH) large chain: CFPG_312; glutamate synthase (NADPH) small chain: CFPG_313, CFPG_582.
  L-Glutamate => L-Glutamine. ATP + L-Glutamate + Ammonia <=> ADP + Orthophosphate + L-Glutamine (R00253, EC 6.3.1.2). Catalysed by glutamine synthetase: CFPG_521.
  L-Glutamine => Ammonia + L-Glutamate. L-Glutamine + H2O <=> L-Glutamate + Ammonia (R00256, EC 6.3.5.5). Catalysed by carbamoyl-phosphate synthase large subunit: CFPG_497.
  L-Glutamine => Carbamoyl phosphate. 2 ATP + L-Glutamine + HCO3- + H2O <=> 2 ADP + Orthophosphate + L-Glutamate + Carbamoyl phosphate (R00575, EC 6.3.5.5). Catalysed by carbamoyl-phosphate synthase large subunit: CFPG_497.
  2-Oxoglutaramate => 2-Oxoglutarate. 2-Oxoglutaramate + H2O <=> 2-Oxoglutarate + Ammonia (R00269, EC 3.5.1.3). Catalysed by omega-amidase: CFPG_663.
  L-Glutamine => D-Glucosamine 6-phosphate. L-Glutamine + D-Fructose 6-phosphate <=> L-Glutamate + D-Glucosamine 6-phosphate (R00768, EC 2.6.1.16). Catalysed by glutamine---fructose-6-phosphate transaminase (isomerizing): CFPG_504.
  L-Glutamine => 5-Phosphoribosylamine. 5-Phosphoribosylamine + Diphosphate + L-Glutamate <=> L-Glutamine + 5-Phospho-alpha-D-ribose 1-diphosphate + H2O (R01072, EC 2.4.2.14). Catalysed by amidophosphoribosyltransferase: CFPG_212.
  2-Oxosuccinamate => Oxaloacetate. 2-Oxosuccinamate + H2O <=> Oxaloacetate + Ammonia (R00348, EC 3.5.1.3). Catalysed by omega-amidase: CFPG_663.
  L-Aspartate <=> Oxaloacetate. L-Aspartate + 2-Oxoglutarate <=> Oxaloacetate + L-Glutamate (R00355, EC 2.6.1.1). Catalysed by aspartate aminotransferase: CFPG_438, CFPG_356.
  L-Aspartate => Oxaloacetate. L-Aspartate + H2O + Oxygen <=> Oxaloacetate + Ammonia + Hydrogen peroxide (R00357, EC 1.4.3.16). Catalysed by L-aspartate oxidase: CFPG_343.
  L-Aspartate <=> L-Asparagine. ATP + L-Aspartate + L-Glutamine + H2O <=> AMP + Diphosphate + L-Asparagine + L-Glutamate (R00578, EC 6.3.5.4). Catalysed by asparagine synthase (glutamine-hydrolysing): CFPG_314.
  L-Aspartate => N6-(1,2-Dicarboxyethyl)-AMP. GTP + IMP + L-Aspartate <=> GDP + Orthophosphate + N6-(1,2-Dicarboxyethyl)-AMP (R01135, EC 6.3.4.4). Catalysed by adenylosuccinate synthase: CFPG_404.
  N6-(1,2-Dicarboxyethyl)-AMP => Fumarate. N6-(1,2-Dicarboxyethyl)-AMP <=> Fumarate + AMP (R01083, EC 4.3.2.2). Catalysed by adenylosuccinate lyase: CFPG_568.
  L-Aspartate => N-Carbamoyl-L-aspartate. Carbamoyl phosphate + L-Aspartate <=> Orthophosphate + N-Carbamoyl-L-aspartate (R01397, EC 2.1.3.2). Catalysed by aspartate carbamoyltransferase catalytic subunit: CFPG_485; aspartate carbamoyltransferase regulatory subunit: CFPG_651.
  L-Aspartate => N-(L-Arginino)succinate. ATP + L-Citrulline + L-Aspartate <=> AMP + Diphosphate + N-(L-Arginino)succinate (R01954, EC 6.3.4.5). Catalysed by argininosuccinate synthase: CFPG_348.
  N-(L-Arginino)succinate => Fumarate. N-(L-Arginino)succinate <=> Fumarate + L-Arginine (R01086, EC 4.3.2.1). Catalysed by argininosuccinate lyase: CFPG_488.
